EMBL GEMs Catenovulum agarivorans YM01: Riboflavin metabolism
Organism: Catenovulum agarivorans YM01
3 reactions and 2 genes.
The model file names no subsystems; reactions are grouped by the subsystem or pathway that their identifiers have in BiGG, VMH, KEGG or MetaCyc, so a group may be only a fragment of its pathway.

1. ACP1 FMN (ACP1_FMN), EC 3.1.3.2
   FMN + H2O -> Phosphate + Riboflavin  (cytosol)
   Genes: WP_016957343.1

2. GTP cyclohydrolase II (GTPCII)
   GTP + 3 H2O -> Formate + 2 H+ + Diphosphate + 2 5 Diamino 6 hydroxy 4 5 phosphoribosylamino pyrimidine  (cytosol)
   Genes: WP_016954744.1

3. Diaminohydroxyphosphoribosylaminopyrimidine deaminase (DHPPDA)
   H+ + H2O + 2 5 Diamino 6 hydroxy 4 5 phosphoribosylamino pyrimidine -> 5-Amino-6-(5'-phosphoribosylamino)uracil + Ammonium  (cytosol)

Genes: WP_016957343.1, WP_016954744.1